Organism: Danio rerio

Receptors in cell-cell communication lists:
- adora1a: listed by CellChatDB; CD39 signalling; cell-cell contact; PMID 21677139
- adora1b: listed by CellChatDB; CD39 signalling; cell-cell contact; PMID 21677139
- adora2aa: listed by CellChatDB; CD39 signalling; cell-cell contact; PMID 21677139
- adora2b: listed by CellChatDB; CD39 signalling; cell-cell contact; PMID 21677139

Ligand: entpd1